Amino acid metabolism > biosynthesis > aspartate family > aspartate-derived amino acids > methionine > salvage pathway > methylthioadenosine nucleosidase (MTN)
Populus trichocarpa, MapMan bin assignment (PLAZA 5.0)

Identifier: 4.1.2.2.6.4.1
Parent bin: Amino acid metabolism > biosynthesis > aspartate family > aspartate-derived amino acids > methionine > salvage pathway

Genes assigned to this bin (2):
- LOC7463974 (5'-methylthioadenosine nucleosidase)
- LOC7477858 (5'-methylthioadenosine nucleosidase)
